Phenylalanine metabolism - Acanthopagrus latus (yellowfin seabream)
KEGG pathway alat00360
Organism: Acanthopagrus latus (yellowfin seabream) (Eukaryotes > Animals > Fishes > other Teleostei)
Projected from a reference pathway through KEGG orthologs, so not all of it need apply to this organism.
Class: Metabolism > Amino acid metabolism

Reactions:
- Phenylpyruvate <=> L-Phenylalanine. L-Phenylalanine + 2-Oxoglutarate <=> Phenylpyruvate + L-Glutamate (R00694, EC 2.6.1.1, 2.6.1.5). Catalysed by tyrosine aminotransferase: tat (119024125); aspartate aminotransferase, cytoplasmic: 119019175, got1l1 (119019712), got1 (119033625); aspartate aminotransferase, mitochondrial: 119018035.
- Phenylpyruvate => 2-Hydroxyphenylacetate. Phenylpyruvate + Oxygen <=> 2-Hydroxyphenylacetate + CO2 (R01372, EC 1.13.11.27). Catalysed by 4-hydroxyphenylpyruvate dioxygenase: hpdb (119019454), hpda (119031265).
- Phenylacetaldehyde <=> Phenylacetic acid. Phenylacetaldehyde + NAD+ + H2O <=> Phenylacetic acid + NADH + H+ (R02536, EC 1.2.1.5). Catalysed by aldehyde dehydrogenase (NAD(P)+): aldh3b1 (119013696), aldh3b4 (119018957).
- Phenylacetaldehyde <=> Phenylacetic acid. Phenylacetaldehyde + NADP+ + H2O <=> Phenylacetic acid + NADPH + H+ (R02537, EC 1.2.1.5). Catalysed by aldehyde dehydrogenase (NAD(P)+): aldh3b1, aldh3b4.
- Phenylpyruvate <=> 2-Hydroxy-3-phenylpropenoate (R01378, EC 5.3.2.1). Catalysed by phenylpyruvate tautomerase: mif (119006977).
- L-Phenylalanine => Phenylpyruvate. L-Phenylalanine + H2O + Oxygen <=> Phenylpyruvate + Ammonia + Hydrogen peroxide (R00689, EC 1.4.3.2). Catalysed by L-amino-acid oxidase: il4i1 (119011603), 119026630, 119026646.
- L-Phenylalanine => Phenethylamine. L-Phenylalanine <=> Phenethylamine + CO2 (R00699, EC 4.1.1.28). Catalysed by aromatic-L-amino-acid/L-tryptophan decarboxylase: ddc (119006801).
- Phenethylamine <=> Phenylacetaldehyde. Phenethylamine + Oxygen + H2O <=> Phenylacetaldehyde + Ammonia + Hydrogen peroxide (R02613, EC 1.4.3.21, 1.4.3.4). Catalysed by monoamine oxidase: maoa (119026122), si:ch211-127i16.2 (119030287); primary-amine oxidase: aoc2 (119014484).
- L-Phenylalanine => L-Tyrosine. Tetrahydrobiopterin + L-Phenylalanine + Oxygen <=> Dihydrobiopterin + L-Tyrosine + H2O (R01795, EC 1.14.16.1). Catalysed by phenylalanine-4-hydroxylase: pah (119032190).
